Organism: Kribbella voronezhensis. Proteins placed by automatic annotation (unreviewed entries).

Sub-pathway: alpha-ribazole from 5,6-dimethylbenzimidazole
Step 1 of 2: nicotinate-nucleotide--dimethylbenzimidazole phosphoribosyltransferase (EC 2.4.2.21). Genes: cobT (EV138_6637, A0A4R7SZJ4)
  5,6-dimethylbenzimidazole + nicotinate beta-D-ribonucleotide = alpha-ribazole 5'-phosphate + nicotinate + H(+) [RHEA:11196]

Pathway: alpha-ribazole biosynthesis (nucleoside biosynthesis) in Kribbella voronezhensis.
